MapMan bin: Protein homeostasis > ubiquitin-proteasome system > ubiquitin-fold protein deconjugation > RUB deconjugation > deneddylase activities > hydrolase (UCH3)
Species: Allium sativum
Database: MapMan bin assignment (PLAZA 5.0)
Identifier: 19.2.3.3.2.2
Parent bin: Protein homeostasis > ubiquitin-proteasome system > ubiquitin-fold protein deconjugation > RUB deconjugation > deneddylase activities

Genes assigned to this bin (2):
- Asa3G00656
- Asa1G03635
